Organism: Carica papaya
Source: MapMan bin assignment (PLAZA 5.0)

Genes assigned to this bin (1):
- Cpa.g.sc114.64

MapMan bin: Coenzyme metabolism > iron-sulfur cluster assembly machinery > mitochondrial ISC system > transfer phase > assembly factor (INDL)
Identifier: 7.11.2.2.3
Parent bin: Coenzyme metabolism > iron-sulfur cluster assembly machinery > mitochondrial ISC system > transfer phase
